Polypeptide chain elongation in Loa loa

Class: Protein biosynthesis. Proteins placed by automatic annotation (unreviewed entries).

Other members. Genes: A0A1I7W2R3
